A KEGG organism pathway
Organism: Emticicia sp. 21SJ11W-3 (Prokaryotes > Bacteria > Bacteroidota > Emticicia)
Genes are placed on KEGG's reference pathway by orthology. The organism may not use every step.

Reactions:
  Ammonia => L-Glutamine. ATP + L-Glutamate + Ammonia <=> ADP + Orthophosphate + L-Glutamine (R00253, EC 6.3.1.2). Catalysed by glutamine synthetase: MB380_10935, MB380_10965, MB380_18315.
  L-Glutamate <=> Ammonia. L-Glutamate + NAD+ + H2O <=> 2-Oxoglutarate + Ammonia + NADH + H+ (R00243, EC 1.4.1.3). Catalysed by glutamate dehydrogenase (NAD(P)+): MB380_21535.
  L-Glutamate <=> Ammonia. L-Glutamate + NADP+ + H2O <=> 2-Oxoglutarate + Ammonia + NADPH + H+ (R00248, EC 1.4.1.13, 1.4.1.3). Catalysed by glutamate dehydrogenase (NAD(P)+): MB380_21535; glutamate synthase (NADPH) large chain: gltB (MB380_09970); glutamate synthase (NADPH) small chain: MB380_09965.
  L-Glutamine => L-Glutamate. 2 L-Glutamate + NADP+ <=> L-Glutamine + 2-Oxoglutarate + NADPH + H+ (R00114, EC 1.4.1.13). Catalysed by glutamate synthase (NADPH) large chain: gltB; glutamate synthase (NADPH) small chain: MB380_09965.
  CO2 => HCO3-. HCO3- + H+ <=> CO2 + H2O (R10092, EC 4.2.1.1). Catalysed by carbonic anhydrase: MB380_08500, MB380_19410; carbonic anhydrase: MB380_05740.

The pathway described above: Nitrogen metabolism - Emticicia sp. 21SJ11W-3
KEGG pathway emz00910
Class: Metabolism > Energy metabolism
